Organism: Litoreibacter arenae DSM 19593. Proteins placed by automatic annotation (unreviewed entries).

Member: acyl phosphate:glycerol-3-phosphate acyltransferase (EC 2.3.1.275). Genes: plsY (thalar_00345, S9QQ61)
  an acyl phosphate + sn-glycerol 3-phosphate = a 1-acyl-sn-glycero-3-phosphate + phosphate [RHEA:34075]
Member: phosphate acyltransferase (EC 2.3.1.274). Genes: plsX (thalar_00772, S9QIM3)
  a fatty acyl-[ACP] + phosphate = an acyl phosphate + holo-[ACP] [RHEA:42292]

Pathway: phospholipid metabolism (lipid metabolism) in Litoreibacter arenae DSM 19593.
